N(7)-methylguanine-tRNA biosynthesis in Sapajus apella

Class: tRNA modification. Proteins placed by automatic annotation (unreviewed entries).

Member: tRNA (guanine(46)-N(7))-methyltransferase (EC 2.1.1.33). Genes: METTL1 (A0A6J3ISY2)
  guanosine(46) in tRNA + S-adenosyl-L-methionine = N(7)-methylguanosine(46) in tRNA + S-adenosyl-L-homocysteine [RHEA:42708]
Other members. Genes: WDR4 (A0A6J3HQ83)
